Pathway: Peptidoglycan biosynthesis - Streptococcus iners
KEGG pathway sins00550
Organism: Streptococcus iners (Prokaryotes > Bacteria > Bacilli > Streptococcus)
The steps and any description are KEGG's general ones. This genome's genes are matched to them by orthology.
Only part of this genome's gene assignments is listed here.
Class: Metabolism > Glycan biosynthesis and metabolism

[Reactions]
  UDP-N-acetyl-3-(1-carboxyvinyl)-D-glucosamine => UDP-N-acetylmuramate. UDP-N-acetylmuramate + NAD+ <=> UDP-N-acetyl-3-(1-carboxyvinyl)-D-glucosamine + NADH + H+ (R03191, EC 1.3.1.98). Catalysed by UDP-N-acetylmuramate dehydrogenase: murB (PW252_05655).
  UDP-N-acetylmuramate => UDP-N-acetylmuramoyl-L-alanine. ATP + UDP-N-acetylmuramate + L-Alanine <=> ADP + Orthophosphate + UDP-N-acetylmuramoyl-L-alanine (R03193, EC 6.3.2.8). Catalysed by UDP-N-acetylmuramate--alanine ligase: murC (PW252_08985).
  UDP-N-acetylmuramoyl-L-alanine => UDP-N-acetylmuramoyl-L-alanyl-D-glutamate. ATP + UDP-N-acetylmuramoyl-L-alanine + D-Glutamate <=> ADP + Orthophosphate + UDP-N-acetylmuramoyl-L-alanyl-D-glutamate (R02783, EC 6.3.2.9). Catalysed by UDP-N-acetylmuramoylalanine--D-glutamate ligase: murD (PW252_02705).
  UDPMurNAc(oyl-L-Ala-D-gamma-Glu-L-Lys-D-Ala-D-Ala) + di-trans,poly-cis-Undecaprenyl phosphate => MurAc(oyl-L-Ala-D-gamma-Glu-L-Lys-D-Ala-D-Ala)-diphospho-undecaprenol. UDPMurNAc(oyl-L-Ala-D-gamma-Glu-L-Lys-D-Ala-D-Ala) + di-trans,poly-cis-Undecaprenyl phosphate <=> UMP + MurAc(oyl-L-Ala-D-gamma-Glu-L-Lys-D-Ala-D-Ala)-diphospho-undecaprenol (R05629, EC 2.7.8.13). Catalysed by phospho-N-acetylmuramoyl-pentapeptide-transferase: mraY (PW252_09075).
  UDP-N-acetylmuramoyl-L-alanyl-D-glutamyl-6-carboxy-L-lysyl-D-alanyl-D-alanine + di-trans,poly-cis-Undecaprenyl phosphate => Undecaprenyl-diphospho-N-acetylmuramoyl-L-alanyl-D-glutamyl-meso-2,6-diaminopimeloyl-D-alanyl-D-alanine. UDP-N-acetylmuramoyl-L-alanyl-D-glutamyl-6-carboxy-L-lysyl-D-alanyl-D-alanine + di-trans,poly-cis-Undecaprenyl phosphate <=> UMP + Undecaprenyl-diphospho-N-acetylmuramoyl-L-alanyl-D-glutamyl-meso-2,6-diaminopimeloyl-D-alanyl-D-alanine (R05630, EC 2.7.8.13). Catalysed by phospho-N-acetylmuramoyl-pentapeptide-transferase: mraY.
  UDP-N-acetyl-3-(1-carboxyvinyl)-D-glucosamine => UDP-N-acetylmuramate. UDP-N-acetylmuramate + NADP+ <=> UDP-N-acetyl-3-(1-carboxyvinyl)-D-glucosamine + NADPH + H+ (R03192, EC 1.3.1.98). Catalysed by UDP-N-acetylmuramate dehydrogenase: murB.

[Other genes on the map]
  pbp2b (PW252_03995): penicillin-binding protein 2B [K00687]
  PW252_08545: FtsW/RodA/SpoVE family cell cycle protein [K03588; EC 2.4.99.28]
  pbp1b (PW252_00655): penicillin-binding protein 1B [K03693]
  pbp1a (PW252_02045): penicillin-binding protein 1A [K05366; EC 2.4.99.28, 3.4.16.4]
  pbp3 (PW252_09580): serine-type D-Ala-D-Ala carboxypeptidase (penicillin-binding protein 5/6) [K07258; EC 3.4.16.4]
  ldcB (PW252_04770): zinc D-Ala-D-Ala carboxypeptidase [K07260; EC 3.4.17.14]
  pbp2X (PW252_09080): penicillin-binding protein 2X [K12556]
